Pathway: Oxidative phosphorylation - Nonomuraea gerenzanensis
KEGG pathway ngn00190
Organism: Nonomuraea gerenzanensis (Prokaryotes > Bacteria > Actinomycetota > Nonomuraea)
Projected from a reference pathway through KEGG orthologs, so not all of it need apply to this organism.
Only part of this genome's gene assignments is listed here.
Class: Metabolism > Energy metabolism

Reactions:
* Succinate + Quinone => Fumarate + Hydroquinone. Quinone + Succinate <=> Hydroquinone + Fumarate (R02164, EC 1.3.5.1). Catalysed by succinate dehydrogenase flavoprotein subunit: LCN96_32600, LCN96_49815, LCN96_49850; succinate dehydrogenase iron-sulfur subunit: LCN96_49810, LCN96_49855; succinate dehydrogenase cytochrome b subunit: LCN96_49820; succinate dehydrogenase flavoprotein subunit: frdA (LCN96_39825); succinate dehydrogenase iron-sulfur subunit: sdhB (LCN96_39820); succinate dehydrogenase subunit C: LCN96_39815; succinate dehydrogenase subunit D: LCN96_39810.
* Ubiquinone + NADH + H+ => Ubiquinol + NAD+. Ubiquinone + NADH + H+ + 4 H+ <=> Ubiquinol + NAD+ + 4 H+ (R11945, EC 7.1.1.2). Catalysed by NADH-quinone oxidoreductase subunit A: LCN96_02335; NADH-quinone oxidoreductase subunit C: LCN96_02345; NADH-quinone oxidoreductase subunit E: nuoE (LCN96_02355); NADH-quinone oxidoreductase subunit F: nuoF (LCN96_02360); NADH-quinone oxidoreductase subunit H: nuoH (LCN96_02370), nuoH (LCN96_02705), nuoH (LCN96_38625); NADH-quinone oxidoreductase subunit K: nuoK (LCN96_02385); NADH-quinone oxidoreductase subunit N: nuoN (LCN96_02400), LCN96_02750.

Other genes on the map:
* LCN96_00520: cytochrome ubiquinol oxidase subunit I [K00425; EC 7.1.1.7]
* LCN96_00525: cytochrome d ubiquinol oxidase subunit II [K00426; EC 7.1.1.7]
* cydB (LCN96_40750): cytochrome d ubiquinol oxidase subunit II [K00426; EC 7.1.1.7]
* atpB (LCN96_06900): F-type H+-transporting ATPase subunit a [K02108]
* atpB (LCN96_08955): F-type H+-transporting ATPase subunit a [K02108]
* LCN96_08965: F0F1 ATP synthase subunit B [K02109]
* atpE (LCN96_08960): F-type H+-transporting ATPase subunit c [K02110]
* atpE (LCN96_12690): F-type H+-transporting ATPase subunit c [K02110]
* atpA (LCN96_08975): F-type H+/Na+-transporting ATPase subunit alpha [K02111; EC 7.1.2.2, 7.2.2.1]
* atpD (LCN96_08985): F-type H+/Na+-transporting ATPase subunit beta [K02112; EC 7.1.2.2, 7.2.2.1]
* LCN96_08990: F0F1 ATP synthase subunit epsilon [K02114]
* LCN96_36075: heme o synthase [K02257; EC 2.5.1.141]
* LCN96_36055: COX15/CtaA family protein [K02259; EC 1.17.99.9]
* ctaD (LCN96_17560): cytochrome c oxidase subunit I [K02274; EC 7.1.1.9]
* ctaD (LCN96_25030): cytochrome c oxidase subunit I [K02274; EC 7.1.1.9]
* ctaD (LCN96_39835): cytochrome c oxidase subunit I [K02274; EC 7.1.1.9]
* LCN96_17595: Rieske 2Fe-2S domain-containing protein [K03890; EC 7.1.1.8]
* ppk2 (LCN96_25075): polyphosphate kinase [K22468; EC 2.7.4.34]
* ppk2 (LCN96_51350): polyphosphate kinase [K22468; EC 2.7.4.34]

Modules complete in this genome:
* Fumarate reductase, prokaryotes (M00150)
* NADH:quinone oxidoreductase, prokaryotes (M00144)
* Cytochrome bc1 complex respiratory unit (M00151)
* Cytochrome c oxidase, prokaryotes (M00155)
* F-type ATPase, prokaryotes and chloroplasts (M00157)
